Porphyrin metabolism - Flavobacterium oryzagri
KEGG pathway flk00860
Organism: Flavobacterium oryzagri (Prokaryotes > Bacteria > Bacteroidota > Flavobacterium)
Projected from a reference pathway through KEGG orthologs, so not all of it need apply to this organism.
Only part of this genome's gene assignments is listed here.
Class: Metabolism > Metabolism of cofactors and vitamins

[Reactions]
* L-Glutamate => L-Glutamyl-tRNA(Glu). tRNA(Glu) + L-Glutamate + ATP <=> L-Glutamyl-tRNA(Glu) + Diphosphate + AMP (R05578, EC 6.1.1.17). Catalysed by glutamyl-tRNA synthetase: gltX (SCB73_06775).
* L-Glutamyl-tRNA(Glu) => (S)-4-Amino-5-oxopentanoate. L-Glutamyl-tRNA(Glu) + NADPH + H+ <=> (S)-4-Amino-5-oxopentanoate + tRNA(Glu) + NADP+ (R04109, EC 1.2.1.70). Catalysed by glutamyl-tRNA reductase: hemA (SCB73_06485), hemA (SCB73_16730).
* Uroporphyrinogen III => Coproporphyrinogen III. Uroporphyrinogen III <=> Coproporphyrinogen III + 4 CO2 (R03197, EC 4.1.1.37). Catalysed by uroporphyrinogen decarboxylase: hemE (SCB73_06500).
* Coproporphyrinogen III => Protoporphyrinogen IX. Coproporphyrinogen III + Oxygen <=> Protoporphyrinogen IX + 2 CO2 + 2 H2O (R03220, EC 1.3.3.3). Catalysed by coproporphyrinogen III oxidase: hemF (SCB73_06515).
* Uroporphyrinogen I => Coproporphyrinogen I. Uroporphyrinogen I <=> Coproporphyrinogen I + 4 CO2 (R04972, EC 4.1.1.37). Catalysed by uroporphyrinogen decarboxylase: hemE.
